Pathway: Pathways of neurodegeneration - multiple diseases - Rhinolophus hipposideros (lesser horseshoe bat)
KEGG pathway rhii05022
Organism: Rhinolophus hipposideros (lesser horseshoe bat) (Eukaryotes > Animals > Mammals > Chiroptera)
The steps and any description are KEGG's general ones. This genome's genes are matched to them by orthology.
Only part of this genome's gene assignments is listed here.
Class: Human Diseases > Neurodegenerative disease

## Interactions and regulation (reference wiring, genes placed by orthology)
* Key: -> activation, -| inhibition, => induced expression, =| repressed expression, --- binding, -+- dissociation, ..> indirect effect, -/- lost interaction, ... state change.
* Protein --- UBA52 group (UBA52, RPS27A, UBB, UBC, LOC308509485, LOC308489265, LOC308503729, LOC308504636)
* PRNP -| the complex of PSMA2 group (PSMA2, PSMA4, PSMA7, PSMA8, PSMA5, PSMA1, PSMA3, PSMB6, PSMB3, PSMB2, PSMB5, PSMB1, LOC308489769, LOC308502738, LOC308509259, LOC308494531, LOC308505123) + PSMC6 group (PSMC6, PSMC3, PSMD3, PSMD12, PSMD11, PSMD6, PSMD14, PSMD8, SEM1, LOC308498054)
* SNCA -| the complex of PSMA2 group + PSMC6 group
* Amyloid beta protein 40/Amyloid beta protein 42 -| the complex of PSMA2 group + PSMC6 group
* HTT -| the complex of PSMA2 group + PSMC6 group
* TARDBP -> PSMA2 group (indirect effect)
* Amyloid beta protein 40/Amyloid beta protein 42 -> CHRM1; GRIN2A/GRIN2C/GRIN2D
* Amyloid beta protein 40/Amyloid beta protein 42 -> GRM5 (indirect effect)
* CHRM1 -> LOC308504853
* LOC308504853 -> PLCB4 group (PLCB4, PLCB1, PLCB2, PLCB3, PLCG1)
* PLCB4 group -> Diacylglycerol; D-myo-Inositol 1,4,5-trisphosphate
* Diacylglycerol -> PRKCA/PRKCB/PRKCG
* D-myo-Inositol 1,4,5-trisphosphate -> ITPR1/ITPR2
* GRM5 -> LOC308504853
* Acetylcholine -> CHRM1
* LOC308493567 group (LOC308493567, LOC308497600, LOC308502025, LOC308502336, LOC308505162, LOC308505631, LOC308506660, LOC308506994) --- UBA52 group
* PRNP -> GRIN2A/GRIN2C/GRIN2D (indirect effect)
* PSEN1 -> ITPR1/ITPR2; RYR1/RYR2
* VAPB -| ATF6
* ATF6 => DDIT3; HSPA5; XBP1
* L-Glutamate -> GRM5; GRIN2A/GRIN2C/GRIN2D; GRIA2/GRIA3/GRIA4
* HTT -/- DLG4
* DLG4 -> GRIN2A/GRIN2C/GRIN2D
* HTT -> ITPR1/ITPR2
* ATXN2/ATXN2L/ATXN3 -> ITPR1/ITPR2
* Calcium cation -> CALM3 group (CALM3, CALM1, CALML4, CALML6, CALM2, LOC308488488, LOC308494843, LOC308497357, LOC308501159)
* CALM3 group -> PPP3CA group (PPP3CA, PPP3CB, PPP3CC, PPP3R2, PPP3R1)
* PPP3CA group -> BAD (dephosphorylation)
* BAD -> CYCS/LOC308491700/LOC308507958 (indirect effect)
* CYCS/LOC308491700/LOC308507958 -> CASP9
* CASP9 -> CASP3/LOC308497428
* SNCA -| HSPA5
* HSPA5 -| ATF6; ERN1; EIF2AK3
* ERN1 -> XBP1; TRAF2
* TRAF2 -> MAP3K5; LOC308503141
* MAP3K5 -> MAP2K7
* MAP2K7 -> MAPK9/MAPK10/MAPK8 (phosphorylation)
* XBP1 => DDIT3
* EIF2AK3 -> EIF2S1
* EIF2S1 -> ATF4
* ATF4 => DDIT3
* Amyloid beta protein 40/Amyloid beta protein 42 -> CACNA1B group (CACNA1B, CACNA1C, CACNA1D, CACNA1S); CHRNA7; FAS
* FAS -> FADD
* FADD -> CASP8
* CASP8 -> BID
* BID -> BAX; BAK1
* PRNP -| CACNA1B group
* HTT -| STX1A
* STX1A -| CACNA1B group
* PRNP -| HSPA5
* Rotenone -| NDUFV1 group (NDUFV1, NDUFV2, NDUFV3, NDUFA2, NDUFA3, NDUFA8, NDUFA9, NDUFAB1, NDUFA12, NDUFA13, NDUFB2, NDUFB3, NDUFB5, NDUFB8, NDUFB10, NDUFB11, NDUFS8, LOC308492003)
* FASLG -> FAS
* 1-Methyl-4-phenylpyridinium -| NDUFV1 group
* PINK1 -| NDUFV1 group
* SNCA -| NDUFV1 group
* TARDBP -| NDUFV1 group
* LRRK2 -> CYCS/LOC308491700/LOC308507958 (indirect effect)
* HTT -/- CASP8
* CASP8 -> CASP3/LOC308497428
* LOC308503141 -> CASP3/LOC308497428
* Maneb -| UQCRC2 group (UQCRC2, UQCRH, UQCRQ, UQCR10)
* Amyloid beta protein 40/Amyloid beta protein 42 -| COX4I1 group (COX4I1, COX4I2, COX5A, COX6A1, COX6A2, COX6B2, COX6B1, COX6C, COX7A2, COX7A1, COX7A2L, COX7B, COX7B2, COX7C, COX8A, LOC308495300, LOC308498971, LOC308492909, LOC308496936, LOC308501385, LOC308507427, LOC308507486, LOC308509489, LOC308501816, LOC308503697, LOC308494910, LOC308508311, LOC308509971, LOC308494726, LOC308496792, LOC308497633, LOC308499850)
* HTT -| SDHC; UQCRC2 group
* BCL2 -| LOC308503484
* HTRA2 -| CYCS/LOC308491700/LOC308507958
* APAF1 -> CASP9
* Amyloid beta protein 40/Amyloid beta protein 42 -> PPID/LOC308508060
* PPID/LOC308508060 -> SLC25A6 group (SLC25A6, SLC25A5, SLC25A4, SLC25A31, VDAC2, VDAC3, LOC308503484, LOC308494791, LOC308498553, LOC308494782, LOC308509224)
* SLC25A6 group -> CYCS/LOC308491700/LOC308507958 (indirect effect)
* BCL2L1 -/- BAX
* BAX -> CYCS/LOC308491700/LOC308507958 (indirect effect)
* TNF -> TNFRSF1A/TNFRSF1B
* TNFRSF1A/TNFRSF1B -> DAXX
* DAXX -> MAP3K5
* MAP3K5 -> MAP2K3 (phosphorylation)
* MAP2K3 -> MAPK13/MAPK14/MAPK12 (phosphorylation)
* the complex of TBK1 + TANK -> SMCR8 (phosphorylation)
* RAB1A -/- C9orf72
* C9orf72 -/- the complex of ULK1/ULK2 + ATG13
* the complex of ULK1/ULK2 + ATG13 -> the complex of BECN2 + PIK3R4 (phosphorylation)
* HTT -| BECN2
* ATXN3 -/- BECN2
* PSEN1 -> GSK3B
* GSK3B -| KIF5C group (KIF5C, KIF5B, KIF5A, KLC3, KLC4, KLC1, KLC2) (phosphorylation)
* NEFH -| KIF5C group
* MTOR -| ULK1/ULK2
* the complex of BECN2 + PIK3R4 + NRBF2 + PIK3C3 + ATG14 -> 1-Phosphatidyl-1D-myo-inositol 3-phosphate
* 1-Phosphatidyl-1D-myo-inositol 3-phosphate -> WIPI1/WIPI2
* ATG2B/ATG2A --- WIPI1/WIPI2
* Calcium cation -> PPP3CA group; CAPN1/CAPN2
* PPP3CA group -> GSK3B
* GSK3B -> MAPT (phosphorylation)
* MAPT -| TUBB3 group (TUBB3, TUBB1, TUBB, TUBB4B, TUBB4A, TUBB6, LOC308500507, LOC308500823)
* CALM3 group -> CAMK2A group (CAMK2A, CAMK2G, CAMK2D, CAMK2B)
* CAMK2A group -> MAPT (phosphorylation)
* PRNP -> GSK3B; CSNK2B
* CSNK2B -| KIF5C group (phosphorylation)
* HTT -> MAPK9/MAPK10/MAPK8
* MAPK9/MAPK10/MAPK8 -| KIF5C group (phosphorylation)
* FZD7 group (FZD7, FZD1, FZD2, FZD3, FZD4, FZD8, FZD5, FZD6, FZD10, FZD9) -> DVL3/DVL2/DVL1
* DVL3/DVL2/DVL1 -| GSK3B
* GSK3B -| CTNNB1 (phosphorylation)
* CDK5 -> MAPT (phosphorylation)
* Amyloid beta protein 40/Amyloid beta protein 42 -> DKK2/DKK4/DKK1 (indirect effect)
* DKK2/DKK4/DKK1 -| WNT1 group (WNT1, WNT2B, WNT2, WNT4, WNT5B, WNT5A, WNT10A, WNT10B, WNT11, WNT16)
* WNT1 group -> FZD7 group
* CYBB/NOX4 -> Superoxide
* Superoxide -> RELA/NFKB1
* RELA/NFKB1 => NOS2; PTGS2; TNF; IL6; IL1B; CSF1
* NRAS -> ARAF/RAF1
* ARAF/RAF1 -> MAP2K2 (phosphorylation)
* MAP2K2 -> MAPK1/MAPK3 (phosphorylation)

## Genes
* WNT2B (308487110): wingless-type MMTV integration site family, member 2 [K00182]
* WNT2 (308492935): wingless-type MMTV integration site family, member 2 [K00182]
* SDHC (308487530): succinate dehydrogenase (ubiquinone) cytochrome b560 subunit [K00236]
* WNT4 (308500509): wingless-type MMTV integration site family, member 4 [K00408]
* UQCRC2 (308493821): ubiquinol-cytochrome c reductase core subunit 2 [K00415]
* UQCRH (308501427): ubiquinol-cytochrome c reductase subunit 6 [K00416]
* UQCRQ (308491396): ubiquinol-cytochrome c reductase subunit 8 [K00418]
* UQCR10 (308492454): ubiquinol-cytochrome c reductase subunit 9 [K00419]
* GPX3 (308491626): glutathione peroxidase [K00432; EC 1.11.1.9]
* GPX2 (308498437): glutathione peroxidase [K00432; EC 1.11.1.9]
* GPX8 (308499913): glutathione peroxidase [K00432; EC 1.11.1.9]
* GPX7 (308500775): glutathione peroxidase [K00432; EC 1.11.1.9]
* GPX1 (308507512): glutathione peroxidase [K00432; EC 1.11.1.9]
* WNT5B (308502185): wingless-type MMTV integration site family, member 5 [K00444]
* WNT5A (308507226): wingless-type MMTV integration site family, member 5 [K00444]
* PIK3C3 (308509801): phosphatidylinositol 3-kinase [K00914; EC 2.7.1.137]
* PLCG1 (308490903): phosphatidylinositol phospholipase C, gamma-1 [K01116; EC 3.1.4.11]
* WNT10A (308499039): wingless-type MMTV integration site family, member 10 [K01357]
* WNT10B (308502735): wingless-type MMTV integration site family, member 10 [K01357]
* CAPN1 (308504045): calpain-1 [K01367; EC 3.4.22.52]
* WNT11 (308503908): wingless-type MMTV integration site family, member 11 [K01384]
* WNT16 (308492993): wingless-type MMTV integration site family, member 16 [K01558]
* APAF1 (308501629): apoptotic protease-activating factor [K02084]
* LOC308495658 (308495658): adenomatosis polyposis coli protein [K02085]
* APC (308499450): adenomatosis polyposis coli protein [K02085]
* APC2 (308509189): adenomatosis polyposis coli protein [K02085]
* CDK5 (308492898): cyclin-dependent kinase 5 [K02090; EC 2.7.11.22]
* CTNNB1 (308507738): catenin beta 1 [K02105]
* ATP5PB (308487113): F-type H+-transporting ATPase subunit b [K02127]
* ATP5F1A (308510039): F-type H+-transporting ATPase subunit alpha [K02132]
* ATP5F1B (308502276): F-type H+-transporting ATPase subunit beta [K02133; EC 7.1.2.2]
* ATP5F1E (308491257): F-type H+-transporting ATPase subunit epsilon [K02135]
* LOC308494196 (308494196): F-type H+-transporting ATPase subunit gamma [K02136]
* ATP5F1C (308499775): F-type H+-transporting ATPase subunit gamma [K02136]
* LOC308506046 (308506046): F-type H+-transporting ATPase subunit gamma [K02136]
* LOC308487347 (308487347): F-type H+-transporting ATPase subunit d [K02138]
* ATP5PD (308488038): F-type H+-transporting ATPase subunit d [K02138]
* LOC308494871 (308494871): F-type H+-transporting ATPase subunit d [K02138]
* AXIN1 (308493927): axin 1 [K02157]
* BAD (308504277): Bcl-2-antagonist of cell death [K02158]
* BAX (308489750): apoptosis regulator BAX [K02159]
* BCL2 (308510019): apoptosis regulator Bcl-2 [K02161]
* DKK2 (308496251): dickkopf 1/2/4 [K02165]
* DKK4 (308497016): dickkopf 1/2/4 [K02165]
* DKK1 (308508086): dickkopf 1/2/4 [K02165]
* LOC308488488 (308488488): calmodulin [K02183]
* CALM3 (308490358): calmodulin [K02183]
* LOC308494843 (308494843): calmodulin [K02183]
* LOC308497357 (308497357): calmodulin [K02183]
* CALM1 (308497999): calmodulin [K02183]
* CALML4 (308498425): calmodulin [K02183]
* CALML6 (308500967): calmodulin [K02183]
* LOC308501159 (308501159): calmodulin [K02183]
* CALM2 (308506330): calmodulin [K02183]
* CASP3 (308496667): caspase 3 [K02187; EC 3.4.22.56]
* LOC308497428 (308497428): caspase 3 [K02187; EC 3.4.22.56]
* FZD2 (308488467): frizzled 2 [K02235]
* COX4I1 (308489774): cytochrome c oxidase subunit 4 [K02263]
* COX4I2 (308490921): cytochrome c oxidase subunit 4 [K02263]
* COX5A (308498461): cytochrome c oxidase subunit 5a [K02264]
* COX6A1 (308492442): cytochrome c oxidase subunit 6a [K02266]
* COX6A2 (308493805): cytochrome c oxidase subunit 6a [K02266]
* COX6B2 (308489618): cytochrome c oxidase subunit 6b [K02267]
* COX6B1 (308489782): cytochrome c oxidase subunit 6b [K02267]
* LOC308495300 (308495300): cytochrome c oxidase subunit 6b [K02267]
* LOC308498971 (308498971): cytochrome c oxidase subunit 6b [K02267]
* LOC308492909 (308492909): cytochrome c oxidase subunit 6c [K02268]
* LOC308496936 (308496936): cytochrome c oxidase subunit 6c [K02268]
* LOC308501385 (308501385): cytochrome c oxidase subunit 6c [K02268]
* COX6C (308506839): cytochrome c oxidase subunit 6c [K02268]
* LOC308507427 (308507427): cytochrome c oxidase subunit 6c [K02268]
* LOC308507486 (308507486): cytochrome c oxidase subunit 6c [K02268]
* LOC308509489 (308509489): cytochrome c oxidase subunit 6c [K02268]
* COX7A2 (308490507): cytochrome c oxidase subunit 7a [K02270]
* COX7A1 (308490617): cytochrome c oxidase subunit 7a [K02270]
* LOC308501816 (308501816): cytochrome c oxidase subunit 7a [K02270]
* LOC308503697 (308503697): cytochrome c oxidase subunit 7a [K02270]
* COX7A2L (308505964): cytochrome c oxidase subunit 7a [K02270]
* LOC308494910 (308494910): cytochrome c oxidase subunit 7b [K02271]
* COX7B (308495361): cytochrome c oxidase subunit 7b [K02271]
* COX7B2 (308499570): cytochrome c oxidase subunit 7b [K02271]
* LOC308508311 (308508311): cytochrome c oxidase subunit 7b [K02271]
* LOC308509971 (308509971): cytochrome c oxidase subunit 7b [K02271]
* LOC308494726 (308494726): cytochrome c oxidase subunit 7c [K02272]
* LOC308496792 (308496792): cytochrome c oxidase subunit 7c [K02272]
* LOC308497633 (308497633): cytochrome c oxidase subunit 7c [K02272]
* COX7C (308499825): cytochrome c oxidase subunit 7c [K02272]
* LOC308499850 (308499850): cytochrome c oxidase subunit 8 [K02273]
* COX8A (308504281): cytochrome c oxidase subunit 8 [K02273]
* DAXX (308494011): death-associated protein 6 [K02308]
* FZD3 (308508688): frizzled 3 [K02329]
* DVL3 (308487142): segment polarity protein dishevelled [K02353]
* DVL2 (308488410): segment polarity protein dishevelled [K02353]
* DVL1 (308500462): segment polarity protein dishevelled [K02353]
* FZD4 (308503893): frizzled 4 [K02354]
* FADD (308504225): FAS-associated death domain protein [K02373]
* FZD8 (308497771): frizzled 5/8 [K02375]
* FZD5 (308498638): frizzled 5/8 [K02375]
* FZD6 (308506484): frizzled 6 [K02376]
* FZD7 (308498520): frizzled 1/7 [K02432]
* FZD1 (308510222): frizzled 1/7 [K02432]
* NFKB1 (308496654): nuclear factor NF-kappa-B p105 subunit [K02580]
* PRKCA (308488212): classical protein kinase C alpha type [K02677; EC 2.7.11.13]
* PSMA1 (308503028): 20S proteasome subunit alpha 6 [K02725; EC 3.4.25.1]
* LOC308489769 (308489769): 20S proteasome subunit alpha 2 [K02726; EC 3.4.25.1]
* PSMA2 (308510592): 20S proteasome subunit alpha 2 [K02726; EC 3.4.25.1]
* PSMA3 (308497751): 20S proteasome subunit alpha 7 [K02727; EC 3.4.25.1]
* LOC308502738 (308502738): 20S proteasome subunit alpha 7 [K02727; EC 3.4.25.1]
* LOC308509259 (308509259): 20S proteasome subunit alpha 7 [K02727; EC 3.4.25.1]
* PSMA4 (308494129): 20S proteasome subunit alpha 3 [K02728; EC 3.4.25.1]
* PSMA5 (308487297): 20S proteasome subunit alpha 5 [K02729; EC 3.4.25.1]
* PSMA7 (308490943): 20S proteasome subunit alpha 4 [K02731; EC 3.4.25.1]
* PSMA8 (308509799): 20S proteasome subunit alpha 4 [K02731; EC 3.4.25.1]
* PSMB1 (308491862): 20S proteasome subunit beta 6 [K02732; EC 3.4.25.1]
* PSMB2 (308501428): 20S proteasome subunit beta 4 [K02734; EC 3.4.25.1]
* LOC308505123 (308505123): 20S proteasome subunit beta 4 [K02734; EC 3.4.25.1]
* PSMB3 (308488209): 20S proteasome subunit beta 3 [K02735; EC 3.4.25.1]
* PSMB5 (308497540): 20S proteasome subunit beta 5 [K02737; EC 3.4.25.1]
* PSMB6 (308488697): 20S proteasome subunit beta 1 [K02738; EC 3.4.25.1]
* LOC308494531 (308494531): 20S proteasome subunit beta 1 [K02738; EC 3.4.25.1]
* FZD10 (308492419): frizzled 9/10 [K02842]
* FZD9 (308499983): frizzled 9/10 [K02842]
* LOC308509485 (308509485): ubiquitin-large subunit ribosomal protein L40e [K02927]
* UBA52 (308509568): ubiquitin-large subunit ribosomal protein L40e [K02927]
* LOC308489265 (308489265): ubiquitin-small subunit ribosomal protein S27Ae [K02977]
* LOC308503729 (308503729): ubiquitin-small subunit ribosomal protein S27Ae [K02977]
* LOC308504636 (308504636): ubiquitin-small subunit ribosomal protein S27Ae [K02977]
* RPS27A (308506258): ubiquitin-small subunit ribosomal protein S27Ae [K02977]
* PSMD14 (308498993): 26S proteasome regulatory subunit N11 [K03030]
* PSMD8 (308490245): 26S proteasome regulatory subunit N12 [K03031]
* PSMD3 (308488778): 26S proteasome regulatory subunit N3 [K03033]
* PSMD12 (308489052): 26S proteasome regulatory subunit N5 [K03035]
* PSMD11 (308488422): 26S proteasome regulatory subunit N6 [K03036]
* PSMD6 (308507665): 26S proteasome regulatory subunit N7 [K03037]
* LOC308498054 (308498054): 26S proteasome regulatory subunit T4 [K03064]
* PSMC6 (308498307): 26S proteasome regulatory subunit T4 [K03064]
* PSMC3 (308504051): 26S proteasome regulatory subunit T5 [K03065]
* GSK3B (308504421): glycogen synthase kinase 3 beta [K03083; EC 2.7.11.26]
* FRAT2 (308508280): frequently rearranged in advanced T-cell lymphomas 2 [K03096]
* CSNK2B (308493903): casein kinase II subunit beta [K03115]
* TNF (308492144): tumor necrosis factor superfamily, member 2 [K03156]
* TNFRSF1A (308502222): tumor necrosis factor receptor superfamily member 1A [K03158]
* TRAF2 (308504960): TNF receptor-associated factor 2 [K03173; EC 2.3.2.27]
* WNT1 (308502736): wingless-type MMTV integration site family, member 1 [K03209]
* EIF2S1 (308498198): translation initiation factor 2 subunit 1 [K03237]
* CAT (308504386): catalase [K03781; EC 1.11.1.6]
* CAPN2 (308493192): calpain-2 [K03853; EC 3.4.22.53]
* NDUFS8 (308503144): NADH dehydrogenase (ubiquinone) Fe-S protein 8 [K03941; EC 7.1.1.2]
* NDUFV1 (308503997): NADH dehydrogenase (ubiquinone) flavoprotein 1 [K03942; EC 7.1.1.2]
* NDUFV2 (308510095): NADH dehydrogenase (ubiquinone) flavoprotein 2 [K03943; EC 7.1.1.2]
* NDUFV3 (308509934): NADH dehydrogenase (ubiquinone) flavoprotein 3 [K03944]
* NDUFA2 (308491698): NADH dehydrogenase (ubiquinone) 1 alpha subcomplex subunit 2 [K03946]
* NDUFA3 (308489475): NADH dehydrogenase (ubiquinone) 1 alpha subcomplex subunit 3 [K03947]
* NDUFA8 (308505206): NADH dehydrogenase (ubiquinone) 1 alpha subcomplex subunit 8 [K03952]
* NDUFA9 (308502102): NADH dehydrogenase (ubiquinone) 1 alpha subcomplex subunit 9 [K03953]
* NDUFAB1 (308493697): NADH dehydrogenase (ubiquinone) 1 alpha/beta subcomplex 1, acyl-carrier protein [K03955]
* NDUFB2 (308493017): NADH dehydrogenase (ubiquinone) 1 beta subcomplex subunit 2 [K03958]
* NDUFB3 (308499077): NADH dehydrogenase (ubiquinone) 1 beta subcomplex subunit 3 [K03959]
* NDUFB5 (308487027): NADH dehydrogenase (ubiquinone) 1 beta subcomplex subunit 5 [K03961]
* NDUFB8 (308508148): NADH dehydrogenase (ubiquinone) 1 beta subcomplex subunit 8 [K03964]
* NDUFB10 (308493884): NADH dehydrogenase (ubiquinone) 1 beta subcomplex subunit 10 [K03966]
* CHRM1 (308503176): muscarinic acetylcholine receptor M1 [K04129]
* GPR37 (308492880): prosaposin receptor [K04243]
* PPP3CA (308496719): serine/threonine-protein phosphatase 2B catalytic subunit [K04348; EC 3.1.3.16]
* PPP3CB (308508435): serine/threonine-protein phosphatase 2B catalytic subunit [K04348; EC 3.1.3.16]
* PPP3CC (308508711): serine/threonine-protein phosphatase 2B catalytic subunit [K04348; EC 3.1.3.16]
* RAF1 (308507257): RAF proto-oncogene serine/threonine-protein kinase [K04366; EC 2.7.11.1]
* MAP2K2 (308508648): mitogen-activated protein kinase kinase 2 [K04369; EC 2.7.12.2]
* MAPK1 (308492400): mitogen-activated protein kinase 1/3 [K04371; EC 2.7.11.24]
* MAPK3 (308493891): mitogen-activated protein kinase 1/3 [K04371; EC 2.7.11.24]
* ATF4 (308501708): cyclic AMP-dependent transcription factor ATF-4 [K04374]
* MAPT (308488565): microtubule-associated protein tau [K04380]
* AXIN2 (308488437): axin 2 [K04385]
* FASLG (308486988): tumor necrosis factor ligand superfamily member 6 [K04389]
* FAS (308508349): tumor necrosis factor receptor superfamily member 6 [K04390]
* CASP7 (308508503): caspase 7 [K04397; EC 3.4.22.60]
* CASP8 (308498653): caspase 8 [K04398; EC 3.4.22.61]
* CASP9 (308501295): caspase 9 [K04399; EC 3.4.22.62]
* MAP3K5 (308496072): mitogen-activated protein kinase kinase kinase 5 [K04426; EC 2.7.11.25]
* MAP2K7 (308508808): mitogen-activated protein kinase kinase 7 [K04431; EC 2.7.12.2]
* MAP2K3 (308488160): mitogen-activated protein kinase kinase 3 [K04432; EC 2.7.12.2]
* MAPK9 (308491899): mitogen-activated protein kinase 8/9/10 (c-Jun N-terminal kinase) [K04440; EC 2.7.11.24]
* MAPK10 (308493796): mitogen-activated protein kinase 8/9/10 (c-Jun N-terminal kinase) [K04440; EC 2.7.11.24]
* MAPK8 (308508380): mitogen-activated protein kinase 8/9/10 (c-Jun N-terminal kinase) [K04440; EC 2.7.11.24]
* MAPK13 (308495952): p38 MAP kinase [K04441; EC 2.7.11.24]
* MAPK14 (308495953): p38 MAP kinase [K04441; EC 2.7.11.24]
* MAPK12 (308501737): p38 MAP kinase [K04441; EC 2.7.11.24]
* DDIT3 (308502442): DNA damage-inducible transcript 3 [K04452]
* PSEN1 (308498324): presenilin 1 [K04505; EC 3.4.23.-]
* CAMK2A (308491482): calcium/calmodulin-dependent protein kinase (CaM kinase) II [K04515; EC 2.7.11.17]
* CAMK2G (308507873): calcium/calmodulin-dependent protein kinase (CaM kinase) II [K04515; EC 2.7.11.17]
* CAMK2D (308509327): calcium/calmodulin-dependent protein kinase (CaM kinase) II [K04515; EC 2.7.11.17]
* CAMK2B (308510569): calcium/calmodulin-dependent protein kinase (CaM kinase) II [K04515; EC 2.7.11.17]
* IL1B (308506043): interleukin 1 beta [K04519]
* SNCA (308489406): alpha-synuclein [K04528]
* HTT (308507068): huntingtin [K04533]
* LOC308493567 (308493567): ubiquitin-conjugating enzyme E2 L3 [K04552; EC 2.3.2.23]
* LOC308497600 (308497600): ubiquitin-conjugating enzyme E2 L3 [K04552; EC 2.3.2.23]
* LOC308502025 (308502025): ubiquitin-conjugating enzyme E2 L3 [K04552; EC 2.3.2.23]
* LOC308502336 (308502336): ubiquitin-conjugating enzyme E2 L3 [K04552; EC 2.3.2.23]
* LOC308505162 (308505162): ubiquitin-conjugating enzyme E2 L3 [K04552; EC 2.3.2.23]
* LOC308505631 (308505631): ubiquitin-conjugating enzyme E2 L3 [K04552; EC 2.3.2.23]
* LOC308506660 (308506660): ubiquitin-conjugating enzyme E2 L3 [K04552; EC 2.3.2.23]
* LOC308506994 (308506994): ubiquitin-conjugating enzyme E2 L3 [K04552; EC 2.3.2.23]
* UBE2J2 (308500829): ubiquitin-conjugating enzyme E2 J2 [K04554; EC 2.3.2.23]
* SEPTIN5 (308492584): septin 5 [K04557]
* SNCAIP (308499629): synphilin-1 [K04558]
* STX1A (308499906): syntaxin 1A [K04560]
* BCL2L1 (308490939): Bcl-2-like 1 (apoptosis regulator Bcl-X) [K04570]
* NEFH (308492449): neurofilament heavy polypeptide [K04574]
* GRM5 (308504368): metabotropic glutamate receptor 5 [K04604]
* LOC308504853 (308504853): guanine nucleotide-binding protein G(q) subunit alpha [K04634]
* BID (308501790): BH3 interacting domain death agonist [K04726]
* RELA (308504232): transcription factor p65 [K04735]
* LOC308503141 (308503141): caspase 12 [K04741; EC 3.4.22.-]
* CHRNA7 (308494069): nicotinic acetylcholine receptor alpha-7 [K04809]
* CACNA1B (308505333): voltage-dependent calcium channel N type alpha-1B [K04849]
* CACNA1C (308501977): voltage-dependent calcium channel L type alpha-1C [K04850]
* CACNA1D (308507715): voltage-dependent calcium channel L type alpha-1D [K04851]
* CACNA1S (308493141): voltage-dependent calcium channel L type alpha-1S [K04857]
* ITPR1 (308507051): inositol 1,4,5-triphosphate receptor type 1 [K04958]
* ITPR2 (308502751): inositol 1,4,5-triphosphate receptor type 2 [K04959]
* RYR1 (308489546): ryanodine receptor 1 [K04961]
* RYR2 (308493173): ryanodine receptor 2 [K04962]
* SLC6A3 (308499910): solute carrier family 6 (neurotransmitter transporter, dopamine) member 3 [K05036]
* TNFRSF1B (308501378): tumor necrosis factor receptor superfamily member 1B [K05141]
* GRIA2 (308509596): glutamate receptor 2 [K05198]
* GRIA3 (308494363): glutamate receptor 3 [K05199]
* GRIA4 (308503123): glutamate receptor 4 [K05200]
* GRIN2A (308493760): glutamate receptor ionotropic, NMDA 2A [K05209]
* GRIN2C (308488796): glutamate receptor ionotropic, NMDA 2C [K05211]
* GRIN2D (308490482): glutamate receptor ionotropic, NMDA 2D [K05212]
* IL6 (308510498): interleukin 6 [K05405]
* TBK1 (308502617): TANK-binding kinase 1 [K05410; EC 2.7.11.10]
* CSF1 (308487613): macrophage colony-stimulating factor 1 [K05453]
* PRNP (308491057): prion protein [K05634]
* PINK1 (308501362): PTEN induced putative kinase 1 [K05688; EC 2.7.11.1]
* ATP2A3 (308488544): P-type Ca2+ transporter type 2A [K05853; EC 7.2.2.10]
* ATP2A2 (308492155): P-type Ca2+ transporter type 2A [K05853; EC 7.2.2.10]
* ATP2A1 (308493774): P-type Ca2+ transporter type 2A [K05853; EC 7.2.2.10]
* PLCB4 (308490811): phosphatidylinositol phospholipase C, beta [K05858; EC 3.1.4.11]
* PLCB1 (308491341): phosphatidylinositol phospholipase C, beta [K05858; EC 3.1.4.11]
* PLCB2 (308497538): phosphatidylinositol phospholipase C, beta [K05858; EC 3.1.4.11]
* PLCB3 (308504243): phosphatidylinositol phospholipase C, beta [K05858; EC 3.1.4.11]
* LOC308503484 (308503484): voltage-dependent anion channel protein 1 [K05862]
* LOC308494791 (308494791): solute carrier family 25 (mitochondrial adenine nucleotide translocator), member 4/5/6/31 [K05863]
* SLC25A6 (308495378): solute carrier family 25 (mitochondrial adenine nucleotide translocator), member 4/5/6/31 [K05863]
* SLC25A5 (308495574): solute carrier family 25 (mitochondrial adenine nucleotide translocator), member 4/5/6/31 [K05863]
* SLC25A4 (308497002): solute carrier family 25 (mitochondrial adenine nucleotide translocator), member 4/5/6/31 [K05863]
* LOC308498553 (308498553): solute carrier family 25 (mitochondrial adenine nucleotide translocator), member 4/5/6/31 [K05863]
* SLC25A31 (308508740): solute carrier family 25 (mitochondrial adenine nucleotide translocator), member 4/5/6/31 [K05863]
* LOC308508060 (308508060): peptidyl-prolyl isomerase D [K05864; EC 5.2.1.8]
* PPID (308508634): peptidyl-prolyl isomerase D [K05864; EC 5.2.1.8]
* PPP3R2 (308504998): serine/threonine-protein phosphatase 2B regulatory subunit [K06268]
* PPP3R1 (308506317): serine/threonine-protein phosphatase 2B regulatory subunit [K06268]
* MTOR (308501156): serine/threonine-protein kinase mTOR [K07203; EC 2.7.11.1]
* TUBB3 (308490525): tubulin beta [K07375]
* TUBB1 (308491255): tubulin beta [K07375]
* TUBB (308495763): tubulin beta [K07375]
* LOC308500507 (308500507): tubulin beta [K07375]
* LOC308500823 (308500823): tubulin beta [K07375]
* TUBB4B (308505246): tubulin beta [K07375]
* TUBB4A (308508800): tubulin beta [K07375]
* TUBB6 (308509760): tubulin beta [K07375]
* PRPH (308501569): peripherin [K07607]
* NRAS (308487838): GTPase NRas [K07828]
* RAB1A (308505512): Ras-related protein Rab-1A [K07874]
* RAB5A (308507805): Ras-related protein Rab-5A [K07887]
* RAB8A (308508900): Ras-related protein Rab-8A [K07901]
* ULK2 (308489162): serine/threonine-protein kinase ULK2 [K08269; EC 2.7.11.1]
* ATG13 (308503081): autophagy-related protein 13 [K08331]
* PIK3R4 (308507113): phosphoinositide-3-kinase, regulatory subunit 4 [K08333; EC 2.7.11.1]
* BECN2 (308493320): beclin [K08334]
* HTRA2 (308505521): HtrA serine peptidase 2 [K08669; EC 3.4.21.108]
* LOC308491700 (308491700): cytochrome c [K08738]
* LOC308507958 (308507958): cytochrome c [K08738]
* CYCS (308510607): cytochrome c [K08738]
* UBB (308488802): ubiquitin B/C [K08770]
* UBC (308492080): ubiquitin B/C [K08770]
* LRRK2 (308502900): leucine-rich repeat kinase 2 [K08844; EC 2.7.11.1]
* ARAF (308494660): A-Raf proto-oncogene serine/threonine-protein kinase [K08845; EC 2.7.11.1]
* ERN1 (308488567): serine/threonine-protein kinase/endoribonuclease IRE1 [K08852; EC 2.7.11.1, 3.1.26.-]
* EIF2AK3 (308506334): eukaryotic translation initiation factor 2-alpha kinase 3 [K08860; EC 2.7.11.1]
* XBP1 (308492122): X box-binding protein 1 [K09027]
* ATF6 (308487529): cyclic AMP-dependent transcription factor ATF-6 alpha [K09054]
* HSPA5 (308505425): endoplasmic reticulum chaperone BiP [K09490; EC 5.6.1.10]
* KIF5C (308499250): kinesin family member 5 (plus-end-directed kinesin ATPase) [K10396; EC 5.6.1.3]
* KIF5B (308501335): kinesin family member 5 (plus-end-directed kinesin ATPase) [K10396; EC 5.6.1.3]
* KIF5A (308502440): kinesin family member 5 (plus-end-directed kinesin ATPase) [K10396; EC 5.6.1.3]
* KLC3 (308489395): kinesin light chain [K10407]
* KLC4 (308492384): kinesin light chain [K10407]
* KLC1 (308498418): kinesin light chain [K10407]
* KLC2 (308503299): kinesin light chain [K10407]
* DNAH17 (308488095): dynein axonemal heavy chain [K10408]
* DNAH9 (308488172): dynein axonemal heavy chain [K10408]
* DNAH2 (308489110): dynein axonemal heavy chain [K10408]
* DNAH10 (308492297): dynein axonemal heavy chain [K10408]
* DNAH14 (308493239): dynein axonemal heavy chain [K10408]
* DNAH3 (308493524): dynein axonemal heavy chain [K10408]
* DNAH8 (308494569): dynein axonemal heavy chain [K10408]
* DNAH7 (308498500): dynein axonemal heavy chain [K10408]
* DNAH5 (308500069): dynein axonemal heavy chain [K10408]
* DNAH6 (308506362): dynein axonemal heavy chain [K10408]
* DNAH12 (308507537): dynein axonemal heavy chain [K10408]
* DNAH1 (308507714): dynein axonemal heavy chain [K10408]
* DNAH11 (308510388): dynein axonemal heavy chain [K10408]
* DNAL1 (308498104): dynein axonemal light chain 1 [K10411]
* DCTN3 (308505149): dynactin 3 [K10425]
* DCTN4 (308491909): dynactin 4 [K10426]
* DCTN5 (308493819): dynactin 5 [K10427]
* LOC308491091 (308491091): dynactin 6 [K10428]
* DCTN6 (308496796): dynactin 6 [K10428]
* VAPB (308490795): vesicle-associated membrane protein-associated protein B [K10707]
* SEM1 (308510639): 26 proteasome complex subunit DSS1 [K10881]
* NDUFB11 (308494244): NADH dehydrogenase (ubiquinone) 1 beta subcomplex subunit 11 [K11351]
* NDUFA12 (308502868): NADH dehydrogenase (ubiquinone) 1 alpha subcomplex subunit 12 [K11352]
* LOC308492003 (308492003): NADH dehydrogenase (ubiquinone) 1 alpha subcomplex subunit 13 [K11353]
* NDUFA13 (308508736): NADH dehydrogenase (ubiquinone) 1 alpha subcomplex subunit 13 [K11353]
* DLG4 (308488409): discs large protein 4 [K11828]
* ATXN3 (308497408): ataxin-3 [K11863; EC 3.4.22.-]
* PTGS2 (308487573): prostaglandin-endoperoxide synthase 2 [K11987; EC 1.14.99.1]
* TANK (308498765): TRAF family member-associated NF-kappa-B activator [K12650]
* FUS (308493746): RNA-binding protein FUS [K13098]
* NOS1 (308492266): nitric-oxide synthase, brain [K13240; EC 1.14.13.39]
* NOS2 (308488308): nitric-oxide synthase, inducible [K13241; EC 1.14.13.39]
* VCP (308505471): transitional endoplasmic reticulum ATPase [K13525]
* BAK1 (308496178): Bcl-2 homologous antagonist/killer [K14021]
* LOC308494782 (308494782): voltage-dependent anion channel protein 2 [K15040]
* VDAC2 (308508437): voltage-dependent anion channel protein 2 [K15040]
* VDAC3 (308497015): voltage-dependent anion channel protein 3 [K15041]
* LOC308509224 (308509224): voltage-dependent anion channel protein 3 [K15041]
* ACTR1B (308506067): centractin [K16575]
* ACTR1A (308507835): centractin [K16575]
* RB1CC1 (308506937): RB1-inducible coiled-coil protein 1 [K17589]
* ATG14 (308498355): beclin 1-associated autophagy-related key regulator [K17889]
* ATG2B (308497667): autophagy-related protein 2 [K17906]
* ATG2A (308503049): autophagy-related protein 2 [K17906]
* WIPI1 (308488152): autophagy-related protein 18 [K17908]
* WIPI2 (308491349): autophagy-related protein 18 [K17908]
* PRKCB (308493456): classical protein kinase C beta type [K19662; EC 2.7.11.13]
* PRKCG (308490169): classical protein kinase C gamma type [K19663; EC 2.7.11.13]
* MCU (308508118): calcium uniporter protein, mitochondrial [K20858]
* NRBF2 (308508251): nuclear receptor-binding factor 2 [K21246]
* MFN1 (308488975): mitofusin 1 [K21356; EC 3.6.5.-]
* ULK1 (308492296): serine/threonine-protein kinase ULK1 [K21357; EC 2.7.11.1]
* CYBB (308494742): NADPH oxidase 2 [K21421; EC 1.-.-.-]
* NOX4 (308504364): NADPH oxidase 4 [K21423; EC 1.6.3.-]
* FIG4 (308492213): phosphatidylinositol 3,5-bisphosphate 5-phosphatase [K22913; EC 3.1.3.-]
* TARDBP (308500833): TAR DNA-binding protein 43 [K23600]
* C9orf72 (308504497): guanine nucleotide exchange protein C9orf72 [K23609]
* WDR41 (308499576): WD repeat-containing protein 41 [K23610]
* SMCR8 (308488097): guanine nucleotide exchange protein SMCR8 [K23611]
* ATXN2 (308492057): ataxin-2 [K23625]
* ATXN2L (308493847): ataxin-2 [K23625]
